# Ubiquinone and other terpenoid-quinone biosynthesis - Kribbella soli
KEGG pathway ksl00130
Organism: Kribbella soli (Prokaryotes > Bacteria > Actinomycetota > Kribbella)
Projected from a reference pathway through KEGG orthologs, so not all of it need apply to this organism.
Class: Metabolism > Metabolism of cofactors and vitamins

Ubiquinone (UQ), also called coenzyme Q, and plastoquinone (PQ) are electron carriers in oxidative phosphorylation and photosynthesis, respectively. The quinoid nucleus of ubiquinone is derived from the shikimate pathway; 4-hydroxybenzoate is directly formed from chorismate in bacteria, while it can be formed from either chorismate or tyrosine in yeast. The following biosynthesis of terpenoid moiety involves reactions of prenylation, decarboxylation, and three hydroxylations alternating with three methylations. The order of these reactions are somewhat different between bacteria and yeast. Phylloquinone (vitamin K1), menaquinone (vitamin K2), and tocopherol (vitamin E) are fat-soluble vitamins. Phylloquinone is a compound present in all photosynthetic plants serving as a cofactor for photosystem I-mediated electron transport. Menaquinone is an obligatory component of the electron-transfer pathway in bacteria.

## Menaquinone biosynthesis, chorismate (+ polyprenyl-PP) => menaquinol (module M00116, partly present)
1. Chorismate <=> Isochorismate (R01717, EC 5.4.4.2). Catalysed by menaquinone-specific isochorismate synthase: OG809_07320.
2. Isochorismate => 2-Succinyl-5-enolpyruvyl-6-hydroxy-3-cyclohexene-1-carboxylate. Isochorismate + 2-Oxoglutarate <=> 2-Succinyl-5-enolpyruvyl-6-hydroxy-3-cyclohexene-1-carboxylate + CO2 (R08165, EC 2.2.1.9). Catalysed by 2-succinyl-5-enolpyruvyl-6-hydroxy-3-cyclohexene-1-carboxylate synthase: menD (OG809_07385).
3. 2-Succinyl-5-enolpyruvyl-6-hydroxy-3-cyclohexene-1-carboxylate => (1R,6R)-6-Hydroxy-2-succinylcyclohexa-2,4-diene-1-carboxylate. Reaction R08166. No gene is listed for this step.
4. (1R,6R)-6-Hydroxy-2-succinylcyclohexa-2,4-diene-1-carboxylate => 2-Succinylbenzoate. 2-Succinylbenzoate + H2O <=> (1R,6R)-6-Hydroxy-2-succinylcyclohexa-2,4-diene-1-carboxylate (R04031, EC 4.2.1.113). Catalysed by o-succinylbenzoate synthase: OG809_07390, menC (OG809_39315), menC (OG809_40570).
5. 2-Succinylbenzoate => 2-Succinylbenzoyl-CoA. ATP + 2-Succinylbenzoate + CoA <=> AMP + Diphosphate + 2-Succinylbenzoyl-CoA (R04030, EC 6.2.1.26). Catalysed by o-succinylbenzoate---CoA ligase: OG809_07395.
6. 2-Succinylbenzoyl-CoA <=> 1,4-Dihydroxy-2-naphthoyl-CoA. 2-Succinylbenzoyl-CoA <=> 1,4-Dihydroxy-2-naphthoyl-CoA + H2O (R07263, EC 4.1.3.36). Catalysed by naphthoate synthase: OG809_13600.
7. 1,4-Dihydroxy-2-naphthoyl-CoA => 1,4-Dihydroxy-2-naphthoate. Reaction R07262. No gene is listed for this step.
8. 1,4-Dihydroxy-2-naphthoate + all-trans-Polyprenyl diphosphate => Demethylmenaquinol. all-trans-Polyprenyl diphosphate + 1,4-Dihydroxy-2-naphthoate <=> Demethylmenaquinol + Diphosphate + CO2 (R10757, EC 2.5.1.74). Catalysed by 1,4-dihydroxy-2-naphthoate polyprenyltransferase: OG809_07400.
9. Demethylmenaquinol => Menaquinol. Demethylmenaquinol + S-Adenosyl-L-methionine <=> Menaquinol + S-Adenosyl-L-homocysteine (R09736, EC 2.1.1.163). Catalysed by demethylmenaquinone methyltransferase / 2-methoxy-6-polyprenyl-1,4-benzoquinol methylase: OG809_07315.

## Further reactions
- 2-Methoxy-6-all-trans-polyprenyl-1,4-benzoquinol => 5-Methoxy-2-methyl-3-(all-trans-polyprenyl)benzene-1,4-diol. S-Adenosyl-L-methionine + 2-Methoxy-6-all-trans-polyprenyl-1,4-benzoquinol <=> S-Adenosyl-L-homocysteine + 5-Methoxy-2-methyl-3-(all-trans-polyprenyl)benzene-1,4-diol (R09737, EC 2.1.1.201). Catalysed by demethylmenaquinone methyltransferase / 2-methoxy-6-polyprenyl-1,4-benzoquinol methylase: OG809_07315.
- 2-Polyprenyl-6-hydroxyphenol => 2-Polyprenyl-6-methoxyphenol. 2-Polyprenyl-6-hydroxyphenol + S-Adenosyl-L-methionine <=> 2-Polyprenyl-6-methoxyphenol + S-Adenosyl-L-homocysteine (R08769, EC 2.1.1.222). Catalysed by 2-polyprenyl-6-hydroxyphenyl methylase / 3-demethylubiquinone-9 3-methyltransferase: ubiG (OG809_39230).
- 3-Demethylubiquinol => Ubiquinol. S-Adenosyl-L-methionine + 3-Demethylubiquinol <=> S-Adenosyl-L-homocysteine + Ubiquinol (R12657, EC 2.1.1.64). Catalysed by 2-polyprenyl-6-hydroxyphenyl methylase / 3-demethylubiquinone-9 3-methyltransferase: ubiG.
- 6-Amino-6-deoxyfutalosine => Futalosine. 6-Amino-6-deoxyfutalosine + H2O <=> Futalosine + Ammonia (R10695, EC 3.5.4.40). Catalysed by aminodeoxyfutalosine deaminase: OG809_41440.
- Phylloquinone => Phylloquinol. Phylloquinone + NADH + H+ <=> Phylloquinol + NAD+ (R03816, EC 1.6.5.2). Catalysed by NAD(P)H dehydrogenase (quinone): OG809_02700; NAD(P)H dehydrogenase (quinone): OG809_00430, OG809_23745, OG809_24900.
- Menaquinone => Menaquinol. Menaquinone + H+ + NADH <=> Menaquinol + NAD+ (R02964, EC 1.6.5.2). Catalysed by NAD(P)H dehydrogenase (quinone): OG809_02700; NAD(P)H dehydrogenase (quinone): OG809_00430, OG809_23745, OG809_24900.
- 3-(4-Hydroxyphenyl)pyruvate => Homogentisate. 3-(4-Hydroxyphenyl)pyruvate + Oxygen <=> Homogentisate + CO2 (R02521, EC 1.13.11.27). Catalysed by 4-hydroxyphenylpyruvate dioxygenase: hppD (OG809_20745).
- 2-Polyprenyl-6-methoxy-1,4-benzoquinone + S-Adenosyl-L-methionine <=> 2-Polyprenyl-3-methyl-6-methoxy-1,4-benzoquinone + S-Adenosyl-L-homocysteine (R08774). Catalysed by demethylmenaquinone methyltransferase / 2-methoxy-6-polyprenyl-1,4-benzoquinol methylase: OG809_07315.

## Compounds on the reference map, across all species
L-Tyrosine; 4-Hydroxybenzoate; p-Coumaroyl-CoA; Chorismate; Geranyl diphosphate; Geranylgeranyl diphosphate; Ubiquinol; Ubiquinone; trans-Cinnamate; Homogentisate; 4-Coumarate; Menaquinone; Isochorismate; 3-(4-Hydroxyphenyl)pyruvate; Phylloquinone; alpha-Tocopherol; gamma-Tocopherol; 2-Succinylbenzoate; 4-Hydroxybenzoyl-CoA; 2-Succinylbenzoyl-CoA; Phylloquinol; 1,4-Dihydroxy-2-naphthoate; (R)-3-(4-Hydroxyphenyl)lactate; 4-(beta-D-Glucosyloxy)benzoate; all-trans-Nonaprenyl diphosphate; Phytyl diphosphate; 2-Polyprenylphenol; (1R,6R)-6-Hydroxy-2-succinylcyclohexa-2,4-diene-1-carboxylate; Menaquinol; all-trans-Polyprenyl diphosphate; 4-Hydroxy-3-polyprenylbenzoate; Vitamin K1 epoxide; Spirodilactone; Geranylhydroquinone; 2-Phytyl-1,4-naphthoquinone; delta-Tocopherol; beta-Tocopherol; alpha-Tocotrienol; beta-Tocotrienol; gamma-Tocotrienol; delta-Tocotrienol; 1,4-Dihydroxy-2-naphthoyl-CoA; 2-Methyl-6-phytylquinol; 2,3-Dimethyl-5-phytylquinol; 2-Succinyl-5-enolpyruvyl-6-hydroxy-3-cyclohexene-1-carboxylate; Plastoquinol-9; Futalosine; Dehypoxanthine futalosine; Cyclic dehypoxanthine futalosine; 1,4-Dihydroxy-6-naphthoate; Shikonin; 2-Polyprenyl-6-hydroxyphenol; 2-Polyprenyl-6-methoxyphenol; 3,4-Dihydroxy-5-polyprenylbenzoate; 3-Methoxy-4-hydroxy-5-polyprenylbenzoate; 2-Polyprenyl-3-methyl-6-methoxy-1,4-benzoquinone; 2-Polyprenyl-3-methyl-5-hydroxy-6-methoxy-1,4-benzoquinone; 2-Methyl-6-solanyl-1,4-benzoquinol; Geranyl-hydroxybenzoate; 3''-Hydroxy-geranylhydroquinone; Deoxyshikonin; Dihydroechinofuran; Dihydroshikonofuran; Demethylmenaquinol; 2-Methoxy-6-all-trans-polyprenyl-1,4-benzoquinol; 5-Methoxy-2-methyl-3-(all-trans-polyprenyl)benzene-1,4-diol; 2,3-Epoxymenaquinone; 6-Geranylgeranyl-2-methylbenzene-1,4-diol; 6-Geranylgeranyl-2,3-dimethylbenzene-1,4-diol; 3-[(1-Carboxyvinyl)oxy]benzoate; 6-Amino-6-deoxyfutalosine; Demethylphylloquinol; 3-Demethylubiquinol; 2-Carboxy-1,4-naphthoquinone

## Related pathways
- Oxidative phosphorylation; Phenylalanine, tyrosine and tryptophan biosynthesis; Terpenoid backbone biosynthesis
